A KEGG organism pathway
Organism: Pectobacterium quasiaquaticum (Prokaryotes > Bacteria > Enterobacteria > Pectobacterium)
Projected from a reference pathway through KEGG orthologs, so not all of it need apply to this organism.

Reactions
* D-Ornithine <=> 5-Amino-2-oxopentanoic acid. D-Ornithine + 2-Oxo acid <=> 5-Amino-2-oxopentanoic acid + D-Amino acid (R02459, EC 2.6.1.21). Catalysed by D-alanine transaminase: IG609_006135.
* D-Arginine <=> 5-Guanidino-2-oxopentanoate. D-Arginine + 2-Oxo acid <=> 5-Guanidino-2-oxopentanoate + D-Amino acid (R02924, EC 2.6.1.21). Catalysed by D-alanine transaminase: IG609_006135.
* L-Arginine <=> D-Arginine (R00567, EC 5.1.1.10). Catalysed by amino-acid racemase: IG609_014390.
* L-Alanine <=> D-Alanine (R00401, EC 5.1.1.1). Catalysed by alanine racemase: alr (IG609_016505).
* D-Alanine <=> Pyruvate. D-Alanine + 2-Oxoglutarate <=> Pyruvate + D-Glutamate (R01148, EC 2.6.1.21). Catalysed by D-alanine transaminase: IG609_006135.
* D-Alanine => D-Alanyl-D-alanine. ATP + 2 D-Alanine <=> ADP + Orthophosphate + D-Alanyl-D-alanine (R01150, EC 6.3.2.4). Catalysed by D-alanine-D-alanine ligase: IG609_016935.
* D-Alanine <=> Pyruvate. D-Amino acid + Pyruvate <=> 2-Oxo acid + D-Alanine (R01344, EC 2.6.1.21). Catalysed by D-alanine transaminase: IG609_006135.
* D-Alanine => O-D-Alanyl-poly(ribitol phosphate). ATP + D-Alanine + Poly(ribitol phosphate) <=> AMP + Diphosphate + O-D-Alanyl-poly(ribitol phosphate) (R02718, EC 6.1.1.13). Catalysed by D-alanine--poly(phosphoribitol) ligase subunit 1: IG609_006075; D-alanine--poly(phosphoribitol) ligase subunit 2: IG609_006080.
* L-Aspartate <=> D-Aspartate (R00491, EC 5.1.1.13). Catalysed by aspartate racemase: IG609_013300.
* L-Glutamine <=> D-Glutamine (R00579, EC 5.1.1.10). Catalysed by amino-acid racemase: IG609_014390.
* D-Glutamate => UDP-N-acetylmuramoyl-L-alanyl-D-glutamate. ATP + UDP-N-acetylmuramoyl-L-alanine + D-Glutamate <=> ADP + Orthophosphate + UDP-N-acetylmuramoyl-L-alanyl-D-glutamate (R02783, EC 6.3.2.9). Catalysed by UDP-N-acetylmuramoylalanine--D-glutamate ligase: murD (IG609_016955).
* N-Acetyl-D-glutamate <=> N-Acetyl-L-glutamate (R13097, EC 5.1.1.25). Catalysed by L-Ala-D/L-Glu epimerase / N-acetyl-D-glutamate racemase: ycjG (IG609_006140), ycjG (IG609_019485).
* L-Glutamate <=> D-Glutamate (R00260, EC 5.1.1.3). Catalysed by glutamate racemase: murI (IG609_000835).
* L-Serine <=> D-Serine (R00589, EC 5.1.1.10). Catalysed by amino-acid racemase: IG609_014390.
* L-Ornithine <=> D-Ornithine (R00672, EC 5.1.1.10). Catalysed by amino-acid racemase: IG609_014390.
* D-Phenylalanine => Phenylpyruvate. D-Phenylalanine + H2O + Quinone <=> Phenylpyruvate + Ammonia + Hydroquinone (R01374, EC 1.4.5.1). Catalysed by D-amino-acid dehydrogenase: IG609_009675.
* D-Phenylalanine <=> Phenylpyruvate. D-Phenylalanine + 2-Oxoglutarate <=> Phenylpyruvate + D-Glutamate (R01582, EC 2.6.1.21). Catalysed by D-alanine transaminase: IG609_006135.
* L-Cysteine <=> D-Cysteine (R00903, EC 5.1.1.10). Catalysed by amino-acid racemase: IG609_014390.
* LL-2,6-Diaminoheptanedioate <=> meso-2,6-Diaminoheptanedioate (R02735, EC 5.1.1.7). Catalysed by diaminopimelate epimerase: dapF (IG609_018830).
* meso-2,6-Diaminoheptanedioate => L-Lysine. meso-2,6-Diaminoheptanedioate <=> L-Lysine + CO2 (R00451, EC 4.1.1.20). Catalysed by diaminopimelate decarboxylase: lysA (IG609_016455), IG609_018470.
* L-Lysine <=> D-Lysine (R00460, EC 5.1.1.10). Catalysed by amino-acid racemase: IG609_014390.
* D-Lysine => 6-Amino-2-oxohexanoate. D-Lysine + 2-Oxo acid <=> 6-Amino-2-oxohexanoate + D-Amino acid (R02851, EC 2.6.1.21). Catalysed by D-alanine transaminase: IG609_006135.

Compounds on the reference map, across all species
Pyruvate; L-Glutamate; 2-Oxoglutarate; Oxaloacetate; Glycine; L-Alanine; L-Lysine; L-Aspartate; L-Arginine; L-Glutamine; L-Serine; L-Methionine; L-Ornithine; L-Phenylalanine; Acetaldehyde; L-Cysteine; D-Alanine; Putrescine; L-Histidine; L-Proline; Phenylpyruvate; L-Threonine; D-Glutamate; D-Aspartate; 5-Aminopentanoate; 2,5-Dioxopentanoate; D-Ornithine; N-Acetyl-L-glutamate; LL-2,6-Diaminoheptanedioate; meso-2,6-Diaminoheptanedioate; UDP-N-acetylmuramoyl-L-alanyl-D-glutamate; D-Lysine; D-Serine; D-Proline; D-Arginine; D-Cysteine; D-Glutamine; D-Threonine; D-Methionine; D-Alanyl-D-alanine; 5-Amino-2-oxopentanoic acid; Hydroxyproline; 4-Methylthio-2-oxobutanoic acid; Bacitracin; Cadaverine; D-Lombricine; 5-Oxo-D-proline; D-Phenylalanine; N-Phospho-D-lombricine; 6-Amino-2-oxohexanoate; 2-Amino-4-oxopentanoic acid; cis-4-Hydroxy-D-proline; 1-Pyrroline-2-carboxylate; 5-Guanidino-2-oxopentanoate; 5-D-Glutamyl-D-glutamyl-peptide; (2R,4S)-2,4-Diaminopentanoate; O-D-Alanyl-poly(ribitol phosphate); 1-Pyrroline-4-hydroxy-2-carboxylate; D-Alanyl-alanyl-poly(glycerolphosphate); (2R,5S)-2,5-Diaminohexanoate; N-Acetyl-D-phenylalanine; 2-Amino-5-oxohexanoate; Linatine; 2-Oxo-4-hydroxy-5-aminovalerate; Pyrrole-2-carboxylate; D-Histidine; Staphylopine; (2S)-2-Amino-4-{[(1R)-1-carboxy-2-(1H-imidazol-4-yl)ethyl]amino}butanoate; N-Acetyl-D-glutamate

Name of this pathway: D-Amino acid metabolism - Pectobacterium quasiaquaticum
KEGG pathway pqu00470
Class: Metabolism > Metabolism of other amino acids

Related pathways
* Glycolysis / Gluconeogenesis; Citrate cycle (TCA cycle); Alanine, aspartate and glutamate metabolism; Glycine, serine and threonine metabolism; Cysteine and methionine metabolism; Lysine biosynthesis; Lysine degradation; Arginine and proline metabolism; Histidine metabolism; Phenylalanine metabolism; Peptidoglycan biosynthesis; Pyruvate metabolism
